AGORA2 Staphylococcus cohnii subsp cohnii 532: Tryptophan metabolism
Organism: Staphylococcus cohnii subsp cohnii 532
10 reactions and 11 genes.

reaction | equation | compartment | EC | gene rule | PMID
Acetyl Coenzyme A C-Acetyltransferase | 2 Acetyl-CoA <-> Acetoacetyl-CoA + CoA | cytosol | 2.3.1.9 | (Staphylococcus_cohnii_subsp_cohnii_532__.RAST.CDS.797 or Staphylococcus_cohnii_subsp_cohnii_532__.RAST.CDS.278 or Staphylococcus_cohnii_subsp_cohnii_532__.RAST.CDS.2083) or (Staphylococcus_cohnii_subsp_cohnii_532__.RAST.CDS.278 or Staphylococcus_cohnii_subsp_cohnii_532__.RAST.CDS.2083) | -
anthranilate synthase | chorismate + L-glutamine -> anthranilate + L-glutamate + H+ + Pyruvate | cytosol | 4.1.3.27 | Staphylococcus_cohnii_subsp_cohnii_532__.RAST.CDS.1963 and Staphylococcus_cohnii_subsp_cohnii_532__.RAST.CDS.1962 | -
anthranilate phosphoribosyltransferase | anthranilate + 5-Phospho-alpha-D-ribose 1-diphosphate -> Diphosphate + N-(5-Phospho-D-ribosyl)anthranilate | cytosol | 2.4.2.18 | Staphylococcus_cohnii_subsp_cohnii_532__.RAST.CDS.1961 | -
phosphoribosylanthranilate isomerase | N-(5-Phospho-D-ribosyl)anthranilate <-> 1-(2-Carboxyphenylamino)-1-deoxy-D-ribulose 5-phosphate | cytosol | 5.3.1.24 | Staphylococcus_cohnii_subsp_cohnii_532__.RAST.CDS.1959 | -
indole-3-glycerol-phosphate synthase | 1-(2-Carboxyphenylamino)-1-deoxy-D-ribulose 5-phosphate + H+ -> C-(3-Indolyl)-glycerol 3-phosphate + CO2 + H2O | cytosol | 4.1.1.48 | Staphylococcus_cohnii_subsp_cohnii_532__.RAST.CDS.1960 | -
tryptophan synthase (indoleglycerol phosphate) | C-(3-Indolyl)-glycerol 3-phosphate + L-serine -> Glyceraldehyde 3-phosphate + H2O + L-tryptophan | cytosol | 4.2.1.20 | Staphylococcus_cohnii_subsp_cohnii_532__.RAST.CDS.1957 and Staphylococcus_cohnii_subsp_cohnii_532__.RAST.CDS.1958 | -
(1S,2R)-1-C-(indol-3-yl)glycerol 3-phosphate | C-(3-Indolyl)-glycerol 3-phosphate <-> Glyceraldehyde 3-phosphate + Indole | cytosol | 4.2.1.20 | Staphylococcus_cohnii_subsp_cohnii_532__.RAST.CDS.1958 and Staphylococcus_cohnii_subsp_cohnii_532__.RAST.CDS.1957 | -
tryptophan synthase (indole) | Indole + L-serine -> H2O + L-tryptophan | cytosol | 4.2.1.122, 4.2.1.20 | Staphylococcus_cohnii_subsp_cohnii_532__.RAST.CDS.1958 and Staphylococcus_cohnii_subsp_cohnii_532__.RAST.CDS.1957 | -
anthranilate synthase 2 | chorismate + Ammonium -> anthranilate + H2O + H+ + Pyruvate | cytosol | 4.1.3.27 | Staphylococcus_cohnii_subsp_cohnii_532__.RAST.CDS.1963 and Staphylococcus_cohnii_subsp_cohnii_532__.RAST.CDS.1962 | -
Kynurenine 3-Monooxygenase | L-kynurenine + H+ + NADPH + O2 -> H2O + 3-hydroxy-L-kynurenine + NADP+ | cytosol | 1.14.13.9 | Staphylococcus_cohnii_subsp_cohnii_532__.RAST.CDS.1602 | -

Genes: Staphylococcus_cohnii_subsp_cohnii_532__.RAST.CDS.797, Staphylococcus_cohnii_subsp_cohnii_532__.RAST.CDS.278, Staphylococcus_cohnii_subsp_cohnii_532__.RAST.CDS.2083, Staphylococcus_cohnii_subsp_cohnii_532__.RAST.CDS.1961, Staphylococcus_cohnii_subsp_cohnii_532__.RAST.CDS.1963, Staphylococcus_cohnii_subsp_cohnii_532__.RAST.CDS.1962, Staphylococcus_cohnii_subsp_cohnii_532__.RAST.CDS.1960, Staphylococcus_cohnii_subsp_cohnii_532__.RAST.CDS.1602, Staphylococcus_cohnii_subsp_cohnii_532__.RAST.CDS.1959, Staphylococcus_cohnii_subsp_cohnii_532__.RAST.CDS.1957, Staphylococcus_cohnii_subsp_cohnii_532__.RAST.CDS.1958